Organism: Actinomadura litoris. Proteins placed by automatic annotation (unreviewed entries).

Member: UDP-glucose--hexose-1-phosphate uridylyltransferase (EC 2.7.7.12). Genes: galT (GNZ18_10875, A0A7K1KY67)
  alpha-D-galactose 1-phosphate + UDP-alpha-D-glucose = alpha-D-glucose 1-phosphate + UDP-alpha-D-galactose [RHEA:13989]
Member: UDP-glucose 4-epimerase (EC 5.1.3.2). Genes: galE (GNZ18_28310, A0A7K1L7Q2)
  UDP-alpha-D-glucose = UDP-alpha-D-galactose [RHEA:22168]

Pathway: galactose metabolism (carbohydrate metabolism) in Actinomadura litoris.
